A KEGG organism pathway
Organism: Mesoterricola sediminis (Prokaryotes > Bacteria > Acidobacteriota > Mesoterricola)
Derived from the reference map by orthology, which does not show that the pathway is active here.

Reaction sequence 1 (genes listed for only part of it):
1. GTP => 2,5-Diamino-6-(5-phospho-D-ribosylamino)pyrimidin-4(3H)-one. GTP + 4 H2O <=> Formate + 2,5-Diamino-6-(5-phospho-D-ribosylamino)pyrimidin-4(3H)-one + 2 Orthophosphate (R00425, EC 3.5.4.25). Catalysed by GTP cyclohydrolase II: METESE_25960; 3,4-dihydroxy 2-butanone 4-phosphate synthase / GTP cyclohydrolase II: ribA (METESE_10020), ribBA (METESE_32430).
2. 2,5-Diamino-6-(5-phospho-D-ribosylamino)pyrimidin-4(3H)-one => 5-Amino-6-(5'-phosphoribosylamino)uracil. 2,5-Diamino-6-(5-phospho-D-ribosylamino)pyrimidin-4(3H)-one + H2O <=> 5-Amino-6-(5'-phosphoribosylamino)uracil + Ammonia (R03459, EC 3.5.4.26). Catalysed by diaminohydroxyphosphoribosylaminopyrimidine deaminase / 5-amino-6-(5-phosphoribosylamino)uracil reductase: METESE_10030, METESE_38400.
3. 5-Amino-6-(5'-phosphoribosylamino)uracil => 5-Amino-6-(5'-phospho-D-ribitylamino)uracil. 5-Amino-6-(5'-phospho-D-ribitylamino)uracil + NADP+ <=> 5-Amino-6-(5'-phosphoribosylamino)uracil + NADPH + H+ (R03458, EC 1.1.1.193). Catalysed by diaminohydroxyphosphoribosylaminopyrimidine deaminase / 5-amino-6-(5-phosphoribosylamino)uracil reductase: METESE_10030, METESE_38400.
4. 5-Amino-6-(5'-phospho-D-ribitylamino)uracil => 5-Amino-6-(1-D-ribitylamino)uracil. Reaction R07280. No gene is listed for this step.
5. New starting compound: D-Ribulose 5-phosphate => L-3,4-Dihydroxybutan-2-one 4-phosphate. D-Ribulose 5-phosphate <=> L-3,4-Dihydroxybutan-2-one 4-phosphate + Formate (R07281, EC 4.1.99.12). Catalysed by 3,4-dihydroxy 2-butanone 4-phosphate synthase: ribB (METESE_19270); 3,4-dihydroxy 2-butanone 4-phosphate synthase / GTP cyclohydrolase II: ribA, ribBA.
6. 5-Amino-6-(1-D-ribitylamino)uracil + L-3,4-Dihydroxybutan-2-one 4-phosphate => 6,7-Dimethyl-8-(D-ribityl)lumazine. 5-Amino-6-(1-D-ribitylamino)uracil + L-3,4-Dihydroxybutan-2-one 4-phosphate <=> 6,7-Dimethyl-8-(D-ribityl)lumazine + 2 H2O + Orthophosphate (R04457, EC 2.5.1.78). Catalysed by 6,7-dimethyl-8-ribityllumazine synthase: METESE_07310.
7. 6,7-Dimethyl-8-(D-ribityl)lumazine => Riboflavin. 2 6,7-Dimethyl-8-(D-ribityl)lumazine <=> Riboflavin + 5-Amino-6-(1-D-ribitylamino)uracil (R00066, EC 2.5.1.9). Catalysed by riboflavin synthase: ribE (METESE_32340).
8. Riboflavin => FMN. ATP + Riboflavin <=> ADP + FMN (R00549, EC 2.7.1.26). Catalysed by riboflavin kinase / FMN adenylyltransferase: ribF (METESE_36970).
9. FMN => FAD. ATP + FMN <=> Diphosphate + FAD (R00161, EC 2.7.7.2). Catalysed by riboflavin kinase / FMN adenylyltransferase: ribF.

Further reactions:
  FMN => Riboflavin. FMN + H2O <=> Riboflavin + Orthophosphate (R00548, EC 3.1.3.2). Catalysed by acid phosphatase (class A): METESE_18720, METESE_29830, apy (METESE_32990).
  Reduced FMN => Dimethylbenzimidazole. Reduced FMN + Oxygen <=> Dimethylbenzimidazole + D-Erythrose 4-phosphate + H2O (R09083, EC 1.13.11.79). Catalysed by 5,6-dimethylbenzimidazole synthase: METESE_00470.
  Dimethylallyl phosphate + Reduced FMN => Prenylated FMNH2. Dimethylallyl phosphate + Reduced FMN <=> Prenylated FMNH2 + Orthophosphate (R11225, EC 2.5.1.129). Catalysed by flavin prenyltransferase: ubiX (METESE_09040), METESE_09970.
  Prenol => Dimethylallyl phosphate. Prenol + ATP <=> Dimethylallyl phosphate + ADP (R12897, EC 2.7.1.-). Catalysed by hydroxyethylthiazole kinase: thiM (METESE_30890).

Compounds on the reference map, across all species:
FAD; GTP; FMN; D-Ribulose 5-phosphate; Dimethylallyl diphosphate; Riboflavin; Ribitol; Reduced riboflavin; 5-Amino-6-(5'-phosphoribosylamino)uracil; 2,5-Diamino-6-(5-phospho-D-ribosylamino)pyrimidin-4(3H)-one; FADH2; Prenol; Lumichrome; Reduced FMN; Dimethylbenzimidazole; 6,7-Dimethyl-8-(D-ribityl)lumazine; 5-Amino-6-(5'-phospho-D-ribitylamino)uracil; 5-Amino-6-(1-D-ribitylamino)uracil; 7-Hydroxy-6-methyl-8-ribityllumazine; L-3,4-Dihydroxybutan-2-one 4-phosphate; 2-Amino-5-formylamino-6-(5-phospho-D-ribosylamino)pyrimidin-4(3H)-one; 2,5-Diamino-6-(5-phospho-D-ribitylamino)pyrimidin-4(3H)-one; Dimethylallyl phosphate; Prenylated FMNH2

Name of this pathway: Riboflavin metabolism - Mesoterricola sediminis
KEGG pathway msea00740
Class: Metabolism > Metabolism of cofactors and vitamins

Related pathways:
  Pentose phosphate pathway; Pentose and glucuronate interconversions; Purine metabolism; Porphyrin metabolism; Terpenoid backbone biosynthesis
